Purine salvage in Salinimonas sediminis N102

Genome GCF_003429285.1 (Gammaproteobacteria); 3 of 5 orthologous groups present.

- Apt, Adenine/guanine phosphoribosyltransferases (COG0503; EC 2.4.2.7): D0Y50_RS12695 (WP_108569040.1, 175 aa)
- HptA, Hypoxanthine-guanine phosphoribosyltransferase (COG0634; EC 2.4.2.8): D0Y50_RS05995 (WP_108566586.1, 175 aa)
- Hpt1, Hypoxanthine phosphoribosyltransferase (COG2236; EC  2.4.2.8;EC 2.4.2.22): D0Y50_RS07495 (WP_108566227.1, 186 aa)
Not found in this genome: DeoD (COG0813), XapA (COG0005)
